# EVX2
Organism: Homo sapiens
Evidence: text mining, prediction, high-throughput screens or automatic expansion of pathway diagrams; not curated as such by hand
Identifier: Q03828
Protein name: Homeobox even-skipped homolog protein 2

Text-mined or predicted regulation:
- Transcription factors without a cited paper, each regulates transcription of EVX2: CTBP2, SUZ12, TCF12 [ENCODE-proximal]; CTCF, EGR1, FOS, FOXA1, FOXP1, TFAP2C [PAZAR, DoRothEA confidence D]; PCGF2, SETDB1 [ReMap, DoRothEA confidence D]